# Protein homeostasis > proteolysis > metallopeptidase activities > FtsH endopeptidase activities

Organism: Arabidopsis thaliana
Source: MapMan bin assignment (MapMan store resource 532)

Protein homeostasis > proteolysis > metallopeptidase activities > FtsH endopeptidase activities > FtsH mitochondrial protease complexes (6):
PHB4 ftsh3 ftsh10 FTSH11 PHB3 ftsh4

Protein homeostasis > proteolysis > metallopeptidase activities > FtsH endopeptidase activities > FtsH plastidial protease complexes (7):
FTSH1, FTSH8, FTSH6, ftsh7, VAR2, VAR1, ftsh9

Identifier: 19.4.5.8
Parent bin: Protein homeostasis > proteolysis > metallopeptidase activities
Child terms with annotated genes: Protein homeostasis > proteolysis > metallopeptidase activities > FtsH endopeptidase activities > FtsH mitochondrial protease complexes (6); Protein homeostasis > proteolysis > metallopeptidase activities > FtsH endopeptidase activities > FtsH plastidial protease complexes (7)
